Organism: Rattus norvegicus (translated from human by orthology)

Regulation collected from pathway and interaction resources:
1. Kitlg (Kit ligand) acts on [this gene product] [Cellinker; PMID 32589946]
2. Ntm acts on [this gene product] [Cellinker; PMID 32589946]
3. A0A8I6AMA1 represses transcription of [this gene product] [ExTRI, NTNU.Curated, TRRUST, DoRothEA confidence D; PMID 21908575]
4. Foxp3 regulates transcription of [this gene product] [HTRIdb; PMID 20554955]
5. Pias2 represses transcription of [this gene product] [TRRUST; PMID 21908575]
6. Zbtb17 induces transcription of [this gene product] [ExTRI, NTNU.Curated; PMID 21908575]

Target: Lrrn3
Identifier: A0A0G2JSI7